# LOC107433725 targets

Organism: Ziziphus jujuba
Source: PlantRegMap
Method: promoter scan with the factor's binding motif, no further support

Genes with the motif in their promoter (1085):
LOC107403276, LOC107403282, LOC107403294, LOC107403295, LOC107403308, LOC107403309, LOC107403374, LOC107403383, LOC107403412, LOC107403464, LOC107403465, LOC107403466, LOC107403484, LOC107403533, LOC107403538, LOC107403550, LOC107403552, LOC107403561, LOC107403570, LOC107403588, LOC107403589, LOC107403625, LOC107403865, LOC107403883, LOC107403943,
LOC107403967, LOC107404001, LOC107404040, LOC107404108, LOC107404111, LOC107404149, LOC107404166, LOC107404186, LOC107404266, LOC107404294, LOC107404342, LOC107404362, LOC107404397, LOC107404477, LOC107404479, LOC107404483, LOC107404490, LOC107404498, LOC107404500, LOC107404506, LOC107404538, LOC107404552, LOC107404673, LOC107404733, LOC107404743,
LOC107404799, LOC107404817, LOC107404841, LOC107404843, LOC107404980, LOC107405009, LOC107405040, LOC107405090, LOC107405110, LOC107405185, LOC107405224, LOC107405225, LOC107405246, LOC107405271, LOC107405276, LOC107405304, LOC107405306, LOC107405336, LOC107405363, LOC107405394, LOC107405402, LOC107405418, LOC107405423, LOC107405437, LOC107405614,
LOC107405634, LOC107405635, LOC107405755, LOC107405768, LOC107405798, LOC107405846, LOC107405863, LOC107405896, LOC107405913, LOC107405954, LOC107406006, LOC107406008, LOC107406023, LOC107406144, LOC107406149, LOC107406174, LOC107406186, LOC107406192, LOC107406303, LOC107406331, LOC107406339, LOC107406344, LOC107406351, LOC107406358, LOC107406368,
LOC107406397, LOC107406509, LOC107406515, LOC107406518, LOC107406543, LOC107406582, LOC107406584, LOC107406592, LOC107406648, LOC107406652, LOC107406657, LOC107406662, LOC107406675, LOC107406685, LOC107406687, LOC107406716, LOC107406720, LOC107406753, LOC107406759, LOC107406780, LOC107406787, LOC107406789, LOC107406790, LOC107406795, LOC107406805,
LOC107406832, LOC107406882, LOC107406895, LOC107406937, LOC107406998, LOC107407010, LOC107407037, LOC107407048, LOC107407049, LOC107407061, LOC107407146, LOC107407160, LOC107407171, LOC107407175, LOC107407181, LOC107407201, LOC107407209, LOC107407226, LOC107407254, LOC107407278, LOC107407352, LOC107407361, LOC107407548, LOC107407573, LOC107407671,
LOC107407683, LOC107407684, LOC107407839, LOC107407840, LOC107407849, LOC107407850, LOC107407862, LOC107407879, LOC107407883, LOC107407887, LOC107407917, LOC107407924, LOC107407939, LOC107407944, LOC107407951, LOC107407962, LOC107407976, LOC107407981, LOC107407985, LOC107408005, LOC107408076, LOC107408086, LOC107408090, LOC107408091, LOC107408105,
LOC107408108, LOC107408110, LOC107408116, LOC107408135, LOC107408137, LOC107408143, LOC107408145, LOC107408153, LOC107408155, LOC107408180, LOC107408184, LOC107408196, LOC107408281, LOC107408292, LOC107408309, LOC107408325, LOC107408328, LOC107408345, LOC107408350, LOC107408351, LOC107408362, LOC107408456, LOC107408466, LOC107408467, LOC107408509,
LOC107408562, LOC107408593, LOC107408623, LOC107408652, LOC107408657, LOC107408684, LOC107408821, LOC107408868, LOC107408876, LOC107408913, LOC107408916, LOC107408920, LOC107408921, LOC107408943, LOC107408959, LOC107408966, LOC107408974, LOC107409031, LOC107409077, LOC107409092, LOC107409136, LOC107409146, LOC107409155, LOC107409236, LOC107409254,
LOC107409262, LOC107409312, LOC107409328, LOC107409352, LOC107409382, LOC107409453, LOC107409492, LOC107409521, LOC107409616, LOC107409700, LOC107409744, LOC107409858, LOC107409908, LOC107410009, LOC107410020, LOC107410021, LOC107410177, LOC107410233, LOC107410279, LOC107410317, LOC107410337, LOC107410356, LOC107410430, LOC107410435, LOC107410438,
LOC107410556, LOC107410587, LOC107410631, LOC107410632, LOC107410679, LOC107410685, LOC107410710, LOC107410711, LOC107410733, LOC107411051, LOC107411067, LOC107411089, LOC107411098, LOC107411104, LOC107411105, LOC107411155, LOC107411203, LOC107411258, LOC107411307, LOC107411326, LOC107411431, LOC107411557, LOC107411602, LOC107411608, LOC107411643,
LOC107411645, LOC107411657, LOC107411665, LOC107411668, LOC107411787, LOC107411798, LOC107411886, LOC107411913, LOC107411917, LOC107411920, LOC107411943, LOC107411946, LOC107411977, LOC107411978, LOC107411984, LOC107412000, LOC107412007, LOC107412017, LOC107412022, LOC107412038, LOC107412045, LOC107412082, LOC107412098, LOC107412107, LOC107412170,
LOC107412181, LOC107412186, LOC107412204, LOC107412264, LOC107412296, LOC107412322, LOC107412327, LOC107412362, LOC107412379, LOC107412402, LOC107412405, LOC107412407, LOC107412456, LOC107412492, LOC107412506, LOC107412531, LOC107412573, LOC107412587, LOC107412593, LOC107412600, LOC107412606, LOC107412644, LOC107412720, LOC107412742, LOC107412759,
LOC107412774, LOC107412809, LOC107412820, LOC107412844, LOC107412905, LOC107412958, LOC107412983, LOC107413073, LOC107413153, LOC107413158, LOC107413176, LOC107413177, LOC107413183, LOC107413213, LOC107413229, LOC107413244, LOC107413246, LOC107413251, LOC107413291, LOC107413314, LOC107413341, LOC107413342, LOC107413354, LOC107413367, LOC107413383,
LOC107413399, LOC107413427, LOC107413494, LOC107413516, LOC107413560, LOC107413564, LOC107413571, LOC107413575, LOC107413634, LOC107413639, LOC107413651, LOC107413652, LOC107413695, LOC107413712, LOC107413722, LOC107413782, LOC107413839, LOC107413857, LOC107413874, LOC107413913, LOC107413928, LOC107413945, LOC107413961, LOC107413980, LOC107414040,
LOC107414063, LOC107414065, LOC107414068, LOC107414149, LOC107414190, LOC107414199, LOC107414289, LOC107414377, LOC107414395, LOC107414401, LOC107414406, LOC107414419, LOC107414443, LOC107414453, LOC107414489, LOC107414512, LOC107414521, LOC107414541, LOC107414656, LOC107414657, LOC107414677, LOC107414690, LOC107414700, LOC107414724, LOC107414744,
LOC107414791, LOC107414815, LOC107414826, LOC107414832, LOC107414849, LOC107414885, LOC107414947, LOC107414989, LOC107415035, LOC107415049, LOC107415052, LOC107415060, LOC107415168, LOC107415182, LOC107415259, LOC107415262, LOC107415302, LOC107415328, LOC107415389, LOC107415401, LOC107415435, LOC107415451, LOC107415471, LOC107415546, LOC107415547,
LOC107415600, LOC107415601, LOC107415605, LOC107415606, LOC107415626, LOC107415644, LOC107415659, LOC107415660, LOC107415662, LOC107415665, LOC107415680, LOC107415684, LOC107415750, LOC107415761, LOC107415775, LOC107415796, LOC107415810, LOC107415866, LOC107415899, LOC107415907, LOC107415912, LOC107415923, LOC107415925, LOC107415938, LOC107415964,
LOC107415966, LOC107415982, LOC107415987, LOC107416027, LOC107416084, LOC107416103, LOC107416156, LOC107416187, LOC107416306, LOC107416321, LOC107416332, LOC107416337, LOC107416377, LOC107416405, LOC107416423, LOC107416502, LOC107416530, LOC107416542, LOC107416564, LOC107416576, LOC107416610, LOC107416629, LOC107416683, LOC107416685, LOC107416717,
LOC107416723, LOC107416724, LOC107416759, LOC107416804, LOC107416807, LOC107416815, LOC107416852, LOC107416853, LOC107416871, LOC107416961, LOC107417017, LOC107417097, LOC107417134, LOC107417247, LOC107417265, LOC107417270, LOC107417272, LOC107417308, LOC107417353, LOC107417371, LOC107417376, LOC107417381, LOC107417449, LOC107417463, LOC107417571,
LOC107417576, LOC107417611, LOC107417629, LOC107417630, LOC107417635, LOC107417639, LOC107417650, LOC107417664, LOC107417687, LOC107417700, LOC107417702, LOC107417745, LOC107417809, LOC107417845, LOC107417867, LOC107417885, LOC107417900, LOC107417946, LOC107417948, LOC107417960, LOC107417963, LOC107418005, LOC107418059, LOC107418066, LOC107418081,
LOC107418133, LOC107418171, LOC107418185, LOC107418265, LOC107418344, LOC107418349, LOC107418362, LOC107418369, LOC107418407, LOC107418539, LOC107418547, LOC107418563, LOC107418565, LOC107418643, LOC107418652, LOC107418713, LOC107418714, LOC107418721, LOC107418727, LOC107418745, LOC107418821, LOC107418856, LOC107418886, LOC107418912, LOC107418948,
LOC107419000, LOC107419003, LOC107419041, LOC107419069, LOC107419104, LOC107419121, LOC107419138, LOC107419196, LOC107419214, LOC107419243, LOC107419264, LOC107419274, LOC107419322, LOC107419352, LOC107419361, LOC107419363, LOC107419376, LOC107419431, LOC107419436, LOC107419457, LOC107419471, LOC107419517, LOC107419539, LOC107419580, LOC107419599,
LOC107419609, LOC107419635, LOC107419749, LOC107419757, LOC107419858, LOC107419876, LOC107419887, LOC107419897, LOC107419949, LOC107419965, LOC107419967, LOC107419996, LOC107420002, LOC107420044, LOC107420053, LOC107420060, LOC107420117, LOC107420119, LOC107420141, LOC107420176, LOC107420217, LOC107420239, LOC107420266, LOC107420313, LOC107420326,
LOC107420373, LOC107420396, LOC107420425, LOC107420426, LOC107420527, LOC107420541, LOC107420544, LOC107420575, LOC107420599, LOC107420617, LOC107420635, LOC107420668, LOC107420704, LOC107420751, LOC107420752, LOC107420753, LOC107420764, LOC107420771, LOC107420815, LOC107420850, LOC107420889, LOC107420968, LOC107421028, LOC107421080, LOC107421170,
LOC107421201, LOC107421222, LOC107421234, LOC107421300, LOC107421429, LOC107421462, LOC107421548, LOC107421568, LOC107421608, LOC107421760, LOC107421772, LOC107421833, LOC107421861, LOC107421930, LOC107421976, LOC107422072, LOC107422119, LOC107422185, LOC107422255, LOC107422348, LOC107422372, LOC107422474, LOC107422537, LOC107422641, LOC107422667,
LOC107422743, LOC107422747, LOC107422882, LOC107422907, LOC107422923, LOC107423014, LOC107423018, LOC107423022, LOC107423075, LOC107423112, LOC107423136, LOC107423148, LOC107423178, LOC107423202, LOC107423206, LOC107423227, LOC107423248, LOC107423381, LOC107423386, LOC107423410, LOC107423427, LOC107423451, LOC107423549, LOC107423570, LOC107423584,
LOC107423601, LOC107423610, LOC107423611, LOC107423623, LOC107423665, LOC107423692, LOC107423710, LOC107423749, LOC107423767, LOC107423857, LOC107423936, LOC107423961, LOC107423963, LOC107423984, LOC107424011, LOC107424014, LOC107424039, LOC107424157, LOC107424169, LOC107424267, LOC107424270, LOC107424295, LOC107424370, LOC107424384, LOC107424385,
LOC107424421, LOC107424512, LOC107424528, LOC107424541, LOC107424542, LOC107424624, LOC107424726, LOC107424754, LOC107424757, LOC107424770, LOC107424791, LOC107424803, LOC107424827, LOC107424855, LOC107424870, LOC107424874, LOC107424920, LOC107424926, LOC107424927, LOC107424986, LOC107425000, LOC107425028, LOC107425030, LOC107425056, LOC107425079,
LOC107425139, LOC107425166, LOC107425215, LOC107425231, LOC107425265, LOC107425339, LOC107425344, LOC107425363, LOC107425444, LOC107425450, LOC107425466, LOC107425478, LOC107425623, LOC107425647, LOC107425692, LOC107425697, LOC107425714, LOC107425725, LOC107425767, LOC107425768, LOC107425827, LOC107425880, LOC107425980, LOC107425984, LOC107426012,
LOC107426016, LOC107426017, LOC107426022, LOC107426061, LOC107426081, LOC107426139, LOC107426161, LOC107426163, LOC107426199, LOC107426203, LOC107426245, LOC107426246, LOC107426267, LOC107426519, LOC107426578, LOC107426598, LOC107426615, LOC107426617, LOC107426623, LOC107426734, LOC107426741, LOC107426749, LOC107426751, LOC107426759, LOC107426760,
LOC107426787, LOC107426833, LOC107426847, LOC107426909, LOC107426917, LOC107426928, LOC107426963, LOC107427009, LOC107427085, LOC107427090, LOC107427168, LOC107427200, LOC107427205, LOC107427278, LOC107427288, LOC107427303, LOC107427304, LOC107427312, LOC107427325, LOC107427337, LOC107427338, LOC107427363, LOC107427378, LOC107427394, LOC107427401,
LOC107427411, LOC107427430, LOC107427431, LOC107427433, LOC107427434, LOC107427450, LOC107427466, LOC107427513, LOC107427517, LOC107427522, LOC107427540, LOC107427548, LOC107427579, LOC107427675, LOC107427699, LOC107427732, LOC107427744, LOC107427761, LOC107427770, LOC107427786, LOC107427797, LOC107427833, LOC107427841, LOC107427896, LOC107427922,
LOC107427924, LOC107427929, LOC107427942, LOC107428014, LOC107428022, LOC107428043, LOC107428056, LOC107428060, LOC107428063, LOC107428066, LOC107428086, LOC107428094, LOC107428168, LOC107428222, LOC107428260, LOC107428287, LOC107428302, LOC107428320, LOC107428336, LOC107428340, LOC107428421, LOC107428505, LOC107428590, LOC107428591, LOC107428603,
LOC107428651, LOC107428664, LOC107428701, LOC107428766, LOC107428917, LOC107429037, LOC107429130, LOC107429151, LOC107429230, LOC107429295, LOC107429351, LOC107429357, LOC107429376, LOC107429398, LOC107429402, LOC107429412, LOC107429421, LOC107429464, LOC107429467, LOC107429499, LOC107429500, LOC107429517, LOC107429550, LOC107429574, LOC107429576,
LOC107429599, LOC107429625, LOC107429641, LOC107429687, LOC107429716, LOC107429717, LOC107429722, LOC107429801, LOC107429831, LOC107429883, LOC107429909, LOC107429948, LOC107429975, LOC107430002, LOC107430039, LOC107430079, LOC107430128, LOC107430184, LOC107430202, LOC107430215, LOC107430236, LOC107430251, LOC107430283, LOC107430332, LOC107430399,
LOC107430408, LOC107430445, LOC107430474, LOC107430600, LOC107430653, LOC107430695, LOC107430706, LOC107430718, LOC107430734, LOC107430753, LOC107430776, LOC107430817, LOC107430831, LOC107430849, LOC107430912, LOC107430922, LOC107430965, LOC107431071, LOC107431115, LOC107431117, LOC107431120, LOC107431121, LOC107431257, LOC107431286, LOC107431299,
LOC107431329, LOC107431349, LOC107431366, LOC107431381, LOC107431395, LOC107431437, LOC107431479, LOC107431493, LOC107431500, LOC107431519, LOC107431552, LOC107431559, LOC107431566, LOC107431623, LOC107431721, LOC107431769, LOC107431775, LOC107431787, LOC107431788, LOC107431832, LOC107431910, LOC107431958, LOC107431960, LOC107431971, LOC107431995,
LOC107432053, LOC107432056, LOC107432063, LOC107432184, LOC107432212, LOC107432213, LOC107432285, LOC107432288, LOC107432308, LOC107432318, LOC107432321, LOC107432325, LOC107432372, LOC107432377, LOC107432496, LOC107432540, LOC107432546, LOC107432553, LOC107432558, LOC107432572, LOC107432597, LOC107432616, LOC107432635, LOC107432675, LOC107432722,
LOC107432723, LOC107432730, LOC107432802, LOC107432815, LOC107432833, LOC107432834, LOC107432843, LOC107432850, LOC107432856, LOC107432889, LOC107432953, LOC107433046, LOC107433083, LOC107433103, LOC107433139, LOC107433148, LOC107433191, LOC107433205, LOC107433221, LOC107433251, LOC107433296, LOC107433336, LOC107433371, LOC107433374, LOC107433408,
LOC107433433, LOC107433447, LOC107433459, LOC107433466, LOC107433468, LOC107433584, LOC107433655, LOC107433656, LOC107433682, LOC107433725, LOC107433750, LOC107433842, LOC107433885, LOC107433888, LOC107433916, LOC107433964, LOC107433978, LOC107434030, LOC107434098, LOC107434099, LOC107434115, LOC107434118, LOC107434147, LOC107434160, LOC107434172,
LOC107434211, LOC107434241, LOC107434279, LOC107434315, LOC107434335, LOC107434357, LOC107434513, LOC107434582, LOC107434600, LOC107434636, LOC107434810, LOC107434815, LOC107434858, LOC107434887, LOC107434890, LOC107434923, LOC107434945, LOC107434960, LOC107434974, LOC107434993, LOC107435086, LOC107435100, LOC107435133, LOC107435207, LOC107435270,
LOC107435301, LOC107435319, LOC107435346, LOC107435381, LOC107435389, LOC107435398, LOC107435409, LOC107435422, LOC107435430, LOC107435432, LOC107435487, LOC107435553, LOC107435565, LOC107435577, LOC107435640, LOC107435659, LOC107435665, LOC107435677, LOC107435718, LOC107435745, LOC107435755, LOC107435765, LOC107435830, LOC107435948, LOC107435967,
TRNAA-UGC, TRNAE-UUC, TRNAF-GAA, TRNAG-GCC, TRNAK-UUU, TRNAP-AGG, TRNAP-UGG, TRNAQ-CUG, TRNAS-CGA, TRNAT-AGU

Product: zinc finger protein ZAT10
